Menaquinone biosynthesis in Neotamlana nanhaiensis

Class: Quinol/quinone metabolism. Proteins placed by automatic annotation (unreviewed entries).

Sub-pathway: menaquinol from 1,4-dihydroxy-2-naphthoate
Step 1 of 2: 1,4-dihydroxy-2-naphthoate polyprenyltransferase (EC 2.5.1.74). Genes: menA (PK35_08390, A0A0D7W579)
  an all-trans-polyprenyl diphosphate + 1,4-dihydroxy-2-naphthoate + H(+) = a 2-demethylmenaquinol + CO2 + diphosphate [RHEA:26478]
Step 2 of 2: demethylmenaquinone methyltransferase (EC 2.1.1.163). Genes: menG (PK35_06205, A0A0D7W2U5)
  a 2-demethylmenaquinol + S-adenosyl-L-methionine = a menaquinol + S-adenosyl-L-homocysteine + H(+) [RHEA:42640]

Not placed at a step:
Member: 2-succinyl-5-enolpyruvyl-6-hydroxy-3-cyclohexene-1-carboxylic-acid synthase (EC 2.2.1.9). Genes: menD (PK35_01660, A0A0D7W9T9)
  isochorismate + 2-oxoglutarate + H(+) = 5-enolpyruvoyl-6-hydroxy-2-succinyl-cyclohex-3-ene-1-carboxylate + CO2 [RHEA:25593]
Member: 1,4-dihydroxy-2-naphthoyl-CoA synthase (EC 4.1.3.36). Genes: menB (PK35_08395, A0A0D7W2P6)
  2-succinylbenzoyl-CoA + H(+) = 1,4-dihydroxy-2-naphthoyl-CoA + H2O [RHEA:26562]
